Biotin biosynthesis in Rhodanobacter lindaniclasticus

Class: Cofactor biosynthesis. Proteins placed by automatic annotation (unreviewed entries).

Sub-pathway: 7,8-diaminononanoate from 8-amino-7-oxononanoate (SAM route)
Step 1 of 1: adenosylmethionine--8-amino-7-oxononanoate transaminase (EC 2.6.1.62). Genes: bioA (B1991_01465, A0A4S3KMB7)
  (8S)-8-amino-7-oxononanoate + S-adenosyl-L-methionine = S-adenosyl-4-methylsulfanyl-2-oxobutanoate + (7R,8S)-7,8-diammoniononanoate [RHEA:16861]

Sub-pathway: biotin from 7,8-diaminononanoate
Step 1 of 2: dethiobiotin synthase (EC 6.3.3.3). Genes: bioD (B1991_11945, A0A4S3KE31)
  (7R,8S)-7,8-diammoniononanoate + CO2 + ATP = (4R,5S)-dethiobiotin + ADP + phosphate + 3 H(+) [RHEA:15805]
Step 2 of 2: biotin synthase (EC 2.8.1.6). Genes: bioB (B1991_07140, A0A4S3KGZ5)
  (4R,5S)-dethiobiotin + (sulfur carrier)-SH + 2 reduced [2Fe-2S]-[ferredoxin] + 2 S-adenosyl-L-methionine = (sulfur carrier)-H + biotin + 2 5'-deoxyadenosine + 2 L-methionine + 2 oxidized [2Fe-2S]-[ferredoxin] [RHEA:22060]

Not placed at a step:
Member: malonyl-[acyl-carrier protein] O-methyltransferase (EC 2.1.1.197). Genes: bioC (B1991_07120, A0A4V3USS9)
  malonyl-[ACP] + S-adenosyl-L-methionine = malonyl-[ACP] methyl ester + S-adenosyl-L-homocysteine [RHEA:17105]
Member: 8-amino-7-oxononanoate synthase (EC 2.3.1.47). Genes: bioF (B1991_07135, A0A4S3KIZ0)
  6-carboxyhexanoyl-[ACP] + L-alanine + H(+) = (8S)-8-amino-7-oxononanoate + holo-[ACP] + CO2 [RHEA:42288]
Member: pimeloyl-[acyl-carrier protein] methyl ester esterase (EC 3.1.1.85). Genes: bioH (B1991_07125, A0A4S3KGX9)
  6-carboxyhexanoyl-[ACP] methyl ester + H2O = 6-carboxyhexanoyl-[ACP] + methanol + H(+) [RHEA:42700]
